Organism: Triticum aestivum
Source: MapMan bin assignment (PLAZA 5.0)

Genes assigned to this bin (12):
LOC123159822, LOC123149539, LOC123132401, LOC123039083, LOC123164763, LOC543450, LOC123055218, LOC123181973, LOC123180583, LOC123113270, LOC100136960, LOC123158100

MapMan bin: Solute transport > primary active transport > VHP PPase family > proton-translocating pyrophosphatase (VHP1)
Identifier: 24.1.4.1
Parent bin: Solute transport > primary active transport > VHP PPase family
